# Protein homeostasis > protein quality control > ER Quality Control (ERQC) machinery > BiP chaperone system > ERdj3B-BiP-SDF2 chaperone complex

Organism: Glycine max
Source: MapMan bin assignment (MapMan store resource 533)

Protein homeostasis > protein quality control > ER Quality Control (ERQC) machinery > BiP chaperone system > ERdj3B-BiP-SDF2 chaperone complex > chaperone component BiP (7):
LOC100778196 LOC100780156 LOC100783952 LOC100795914 LOC100808218 LOC100813658 LOC100816539

Protein homeostasis > protein quality control > ER Quality Control (ERQC) machinery > BiP chaperone system > ERdj3B-BiP-SDF2 chaperone complex > co-chaperone component ERdj3b (3):
LOC100799151, LOC100799701, LOC100807885

Protein homeostasis > protein quality control > ER Quality Control (ERQC) machinery > BiP chaperone system > ERdj3B-BiP-SDF2 chaperone complex > component SDF2 (2):
- LOC100792538 (stromal cell-derived factor 2-like protein-like)
- LOC100811638 (stromal cell-derived factor 2-like protein-like)

Identifier: 19.1.1.2.1
Parent bin: Protein homeostasis > protein quality control > ER Quality Control (ERQC) machinery > BiP chaperone system
Child terms with annotated genes: Protein homeostasis > protein quality control > ER Quality Control (ERQC) machinery > BiP chaperone system > ERdj3B-BiP-SDF2 chaperone complex > chaperone component BiP (7); Protein homeostasis > protein quality control > ER Quality Control (ERQC) machinery > BiP chaperone system > ERdj3B-BiP-SDF2 chaperone complex > co-chaperone component ERdj3b (3); Protein homeostasis > protein quality control > ER Quality Control (ERQC) machinery > BiP chaperone system > ERdj3B-BiP-SDF2 chaperone complex > component SDF2 (2)
